DTTP biosynthesis in Agrobacterium deltaense NCPPB 1641

Class: Pyrimidine metabolism. Proteins placed by automatic annotation (unreviewed entries).

Member: thymidylate synthase (EC 2.1.1.45). Genes: thyA (AGR7A_Cc120213, A0A1S7TK36)
  dUMP + (6R)-5,10-methylene-5,6,7,8-tetrahydrofolate = 7,8-dihydrofolate + dTMP [RHEA:12104]
